Pathway: Other glycan degradation - Chryseobacterium rhizoplanae
KEGG pathway crhi00511
Organism: Chryseobacterium rhizoplanae (Prokaryotes > Bacteria > Bacteroidota > Chryseobacterium)
Derived from the reference map by orthology, which does not show that the pathway is active here.
Class: Metabolism > Glycan biosynthesis and metabolism

## Genes
* KB553_22960: family 20 glycosylhydrolase [K12373; EC 3.2.1.52]
* KB553_22980: glycoside hydrolase family 2 protein [K01192; EC 3.2.1.25]
* KB553_01935: alpha-L-fucosidase [K01206; EC 3.2.1.51]
* KB553_00715: glycoside hydrolase family 95 protein [K15923; EC 3.2.1.51]
* KB553_22965: N(4)-(beta-N-acetylglucosaminyl)-L-asparaginase [K01444; EC 3.5.1.26]
* KB553_02150: glycosyl hydrolase [K01201; EC 3.2.1.45]
* KB553_02135: glucosylceramidase [K01201; EC 3.2.1.45]
